A KEGG organism pathway
Organism: Flavobacterium fluviale (Prokaryotes > Bacteria > Bacteroidota > Flavobacterium)
The steps and any description are KEGG's general ones. This genome's genes are matched to them by orthology.

Reaction sequence 1 (genes listed for only part of it)
1) D-Glucose 1-phosphate => UDP-glucose. Reaction R00289. No gene is listed for this step.
2) UDP-glucose => Amylose. Reaction R00292. No gene is listed for this step.
3) From the substrate of step 1: D-Glucose 1-phosphate => ADP-glucose. ATP + D-Glucose 1-phosphate <=> Diphosphate + ADP-glucose (R00948, EC 2.7.7.27). Catalysed by glucose-1-phosphate adenylyltransferase: HYN86_15650.
4) ADP-glucose => Amylose. ADP-glucose + Amylose <=> ADP + Amylose (R02421, EC 2.4.1.21). Catalysed by starch synthase: HYN86_15655, HYN86_03760.
5) Amylose <=> Starch (R02110, EC 2.4.1.18). Catalysed by 1,4-alpha-glucan branching enzyme: HYN86_15645.

Further reactions
- beta-D-Glucose 1-phosphate <=> D-Glucose 6-phosphate (R11310, EC 5.4.2.6). Catalysed by beta-phosphoglucomutase: pgmB (HYN86_06485).
- D-Glucose 6-phosphate <=> D-Fructose 6-phosphate (R00771, EC 5.3.1.9). Catalysed by glucose-6-phosphate isomerase: HYN86_03390.
- Cellobiose => D-Glucose. Cellobiose + H2O <=> 2 D-Glucose (R00306, EC 3.2.1.21). Catalysed by beta-glucosidase: HYN86_12420, HYN86_13035, HYN86_13780, HYN86_16645, HYN86_20475, HYN86_03525, HYN86_07300; beta-glucosidase: HYN86_19935.
- Cellulose => Cellodextrin. Cellulose + H2O <=> Cellulose + Cellodextrin (R11307, EC 3.2.1.4). Catalysed by endoglucanase: HYN86_20395, HYN86_03520.
- Cellodextrin => Cellobiose + D-Glucose. Cellodextrin + (n-2) H2O <=> (n-2) D-Glucose + Cellobiose (R02887, EC 3.2.1.21). Catalysed by beta-glucosidase: HYN86_12420, HYN86_13035, HYN86_13780, HYN86_16645, HYN86_20475, HYN86_03525, HYN86_07300; beta-glucosidase: HYN86_19935.
- Cellodextrin <=> Cellobiose (R11308, EC 3.2.1.4). Catalysed by endoglucanase: HYN86_20395, HYN86_03520.
- Starch => D-Glucose. Starch + H2O <=> D-Glucose + Starch (R01790, EC 3.2.1.3). Catalysed by glucan 1,4-alpha-glucosidase: HYN86_05535, HYN86_06475.
- Starch <=> Dextrin + Maltose (R02112, EC 3.2.1.1). Catalysed by alpha-amylase: HYN86_06465, HYN86_09330.
- Maltose => D-Glucose. Maltose + H2O <=> 2 D-Glucose (R00028, EC 3.2.1.20). Catalysed by alpha-glucosidase: HYN86_13835, HYN86_15640, HYN86_17745, HYN86_20460, HYN86_03540.
- Maltose => D-Glucose + beta-D-Glucose 1-phosphate. Maltose + Orthophosphate <=> D-Glucose + beta-D-Glucose 1-phosphate (R01555, EC 2.4.1.8). Catalysed by maltose phosphorylase: HYN86_06480.
- Dextrin => D-Glucose. Dextrin + H2O <=> D-Glucose + Dextrin (R01791, EC 3.2.1.3). Catalysed by glucan 1,4-alpha-glucosidase: HYN86_05535, HYN86_06475.
- Maltodextrin => Maltose. Maltodextrin + H2O <=> Maltose (R11262, EC 3.2.1.1). Catalysed by alpha-amylase: HYN86_06465, HYN86_09330.
- UDP-glucose => Sucrose 6'-phosphate. UDP-glucose + D-Fructose 6-phosphate <=> UDP + Sucrose 6'-phosphate (R00766, EC 2.4.1.14). Catalysed by sucrose-phosphate synthase: HYN86_15915.
- Sucrose => D-Glucose + D-Fructose. Sucrose + H2O <=> D-Fructose + D-Glucose (R00801, EC 3.2.1.20, 3.2.1.26). Catalysed by alpha-glucosidase: HYN86_13835, HYN86_15640, HYN86_17745, HYN86_20460, HYN86_03540; beta-fructofuranosidase: HYN86_15920.
- D-Fructose => D-Fructose 6-phosphate. ATP + D-Fructose <=> ADP + D-Fructose 6-phosphate (R00760, EC 2.7.1.4). Catalysed by fructokinase: HYN86_15910.
- Sucrose 6-phosphate => D-Fructose + D-Glucose 6-phosphate. Sucrose 6-phosphate + H2O <=> D-Fructose + D-Glucose 6-phosphate (R03921, EC 3.2.1.26). Catalysed by beta-fructofuranosidase: HYN86_15920.
- beta-D-Glucoside => D-Glucose. beta-D-Glucoside + H2O <=> D-Glucose + ROH (R03527, EC 3.2.1.21). Catalysed by beta-glucosidase: HYN86_12420, HYN86_13035, HYN86_13780, HYN86_16645, HYN86_20475, HYN86_03525, HYN86_07300; beta-glucosidase: HYN86_19935.

This pathway is Starch and sucrose metabolism - Flavobacterium fluviale.
KEGG pathway ffl00500
Class: Metabolism > Carbohydrate metabolism

Modules complete in this genome
- Glycogen biosynthesis, glucose-1P => glycogen/starch (M00854)
